Phosphatidylinositol signaling system - Vigna angularis (adzuki bean)
KEGG pathway var04070
Organism: Vigna angularis (adzuki bean) (Eukaryotes > Plants > Eudicots > Pea family)
Derived from the reference map by orthology, which does not show that the pathway is active here.
Class: Environmental Information Processing > Signal transduction

Reactions:
  1D-myo-Inositol 3-phosphate => myo-Inositol. 1D-myo-Inositol 3-phosphate + H2O <=> myo-Inositol + Orthophosphate (R01187, EC 3.1.3.25). Catalysed by myo-inositol-1(or 4)-monophosphatase: 108331761; inositol-phosphate phosphatase / L-galactose 1-phosphate phosphatase: 108332122, 108341122; inositol-phosphate phosphatase / L-galactose 1-phosphate phosphatase / histidinol-phosphatase: 108330818.
  myo-Inositol + CDP-diacylglycerol => 1-Phosphatidyl-D-myo-inositol. CDP-diacylglycerol + myo-Inositol <=> CMP + 1-Phosphatidyl-D-myo-inositol (R01802, EC 2.7.8.11). Catalysed by CDP-diacylglycerol--inositol 3-phosphatidyltransferase: 108339010.
  1-Phosphatidyl-D-myo-inositol => 1,2-Diacyl-sn-glycerol + Inositol 1-phosphate. 1-Phosphatidyl-D-myo-inositol + H2O <=> Inositol 1-phosphate + 1,2-Diacyl-sn-glycerol (R03332, EC 3.1.4.11). Catalysed by phosphatidylinositol phospholipase C, delta: 108326859, 108327843, 108329771, 108337111, 108337350, 108337572, 108338381.
  Inositol 1-phosphate => myo-Inositol. Inositol 1-phosphate + H2O <=> myo-Inositol + Orthophosphate (R01185, EC 3.1.3.25). Catalysed by myo-inositol-1(or 4)-monophosphatase: 108331761; inositol-phosphate phosphatase / L-galactose 1-phosphate phosphatase: 108332122, 108341122; inositol-phosphate phosphatase / L-galactose 1-phosphate phosphatase / histidinol-phosphatase: 108330818.
  1,2-Diacyl-sn-glycerol => Phosphatidate. ATP + 1,2-Diacyl-sn-glycerol <=> ADP + Phosphatidate (R02240, EC 2.7.1.107). Catalysed by diacylglycerol kinase (ATP): 108319890, 108321572, 108331045, 108334409, 108338799, 108340482, 108346465.
  Phosphatidate => CDP-diacylglycerol. CTP + Phosphatidate <=> Diphosphate + CDP-diacylglycerol (R01799, EC 2.7.7.41). Catalysed by phosphatidate cytidylyltransferase: 108326313, 108336260, 108343511.
  1-Phosphatidyl-D-myo-inositol => 1-Phosphatidyl-1D-myo-inositol 4-phosphate. ATP + 1-Phosphatidyl-D-myo-inositol <=> ADP + 1-Phosphatidyl-1D-myo-inositol 4-phosphate (R03361, EC 2.7.1.67). Catalysed by phosphatidylinositol 4-kinase A: 108331426; phosphatidylinositol 4-kinase B: 108331463, 108343917.
  1-Phosphatidyl-1D-myo-inositol 4-phosphate => 1-Phosphatidyl-D-myo-inositol 4,5-bisphosphate. ATP + 1-Phosphatidyl-1D-myo-inositol 4-phosphate <=> ADP + 1-Phosphatidyl-D-myo-inositol 4,5-bisphosphate (R03469, EC 2.7.1.68). Catalysed by 1-phosphatidylinositol-4-phosphate 5-kinase: 108318719, 108320970, 108320997, 108322466, 108326010, 108328402, 108331901, 108332116, 108333557, 108339698, 108343441.
  1-Phosphatidyl-D-myo-inositol 4,5-bisphosphate => D-myo-Inositol 1,4,5-trisphosphate + 1,2-Diacyl-sn-glycerol. 1-Phosphatidyl-D-myo-inositol 4,5-bisphosphate + H2O <=> D-myo-Inositol 1,4,5-trisphosphate + 1,2-Diacyl-sn-glycerol (R03435, EC 3.1.4.11). Catalysed by phosphatidylinositol phospholipase C, delta: 108326859, 108327843, 108329771, 108337111, 108337350, 108337572, 108338381.
  1D-myo-Inositol 1,4-bisphosphate => myo-Inositol 4-phosphate. 1D-myo-Inositol 1,3,4-trisphosphate + H2O <=> D-myo-Inositol 3,4-bisphosphate + Orthophosphate (R03427, EC 3.1.3.57). Catalysed by 3'(2'), 5'-bisphosphate nucleotidase / inositol polyphosphate 1-phosphatase: 108347870.
  myo-Inositol 4-phosphate => myo-Inositol. myo-Inositol 4-phosphate + H2O <=> myo-Inositol + Orthophosphate (R01186, EC 3.1.3.25). Catalysed by myo-inositol-1(or 4)-monophosphatase: 108331761; inositol-phosphate phosphatase / L-galactose 1-phosphate phosphatase: 108332122, 108341122; inositol-phosphate phosphatase / L-galactose 1-phosphate phosphatase / histidinol-phosphatase: 108330818.
  1D-myo-Inositol 1,3,4-trisphosphate => D-myo-Inositol 3,4-bisphosphate. 1D-myo-Inositol 1,4-bisphosphate + H2O <=> myo-Inositol 4-phosphate + Orthophosphate (R03393, EC 3.1.3.57). Catalysed by 3'(2'), 5'-bisphosphate nucleotidase / inositol polyphosphate 1-phosphatase: 108347870.
  1D-myo-Inositol 1,3,4-trisphosphate => 1D-myo-Inositol 1,3,4,6-tetrakisphosphate. ATP + 1D-myo-Inositol 1,3,4-trisphosphate <=> ADP + 1D-myo-Inositol 1,3,4,6-tetrakisphosphate (R03429, EC 2.7.1.159). Catalysed by inositol-1,3,4-trisphosphate 5/6-kinase / inositol-tetrakisphosphate 1-kinase: 108324293, 108331691, 108331730, 108335333, 108344323.
  1D-myo-Inositol 1,3,4,6-tetrakisphosphate => 1D-myo-Inositol 1,3,4,5,6-pentakisphosphate. ATP + 1D-myo-Inositol 1,3,4,6-tetrakisphosphate <=> ADP + 1D-myo-Inositol 1,3,4,5,6-pentakisphosphate (R03478, EC 2.7.1.140). Catalysed by inositol-polyphosphate multikinase: 108320741.
  1D-myo-Inositol 1,3,4,5,6-pentakisphosphate => Phytic acid. Phytic acid + ADP <=> 1D-myo-Inositol 1,3,4,5,6-pentakisphosphate + ATP (R05202, EC 2.7.1.158). Catalysed by inositol-pentakisphosphate 2-kinase: 108336251, 108343188.
  Phytic acid => 1-Diphosinositol pentakisphosphate. ATP + Phytic acid <=> ADP + 1-Diphosinositol pentakisphosphate (R05799, EC 2.7.4.24). Catalysed by inositol-hexakisphosphate/diphosphoinositol-pentakisphosphate 1-kinase: 108328996, 108345984.
  5-PP-InsP5 => 1D-myo-Inositol 1,5-bis(diphosphate) 2,3,4,6-tetrakisphosphate. ATP + 5-PP-InsP5 <=> ADP + 1D-myo-Inositol 1,5-bis(diphosphate) 2,3,4,6-tetrakisphosphate (R08964, EC 2.7.4.24). Catalysed by inositol-hexakisphosphate/diphosphoinositol-pentakisphosphate 1-kinase: 108328996, 108345984.
  1D-myo-Inositol 1,3,4,5-tetrakisphosphate => 1D-myo-Inositol 1,3,4,5,6-pentakisphosphate. ATP + 1D-myo-Inositol 1,3,4,5-tetrakisphosphate <=> ADP + 1D-myo-Inositol 1,3,4,5,6-pentakisphosphate (R10953, EC 2.7.1.151). Catalysed by inositol-polyphosphate multikinase: 108320741.
  D-myo-Inositol 1,4,5-trisphosphate => 1D-myo-Inositol 1,4,5,6-tetrakisphosphate. ATP + D-myo-Inositol 1,4,5-trisphosphate <=> ADP + 1D-myo-Inositol 1,4,5,6-tetrakisphosphate (R05800, EC 2.7.1.151). Catalysed by inositol-polyphosphate multikinase: 108320741.
  1D-myo-Inositol 1,4,5,6-tetrakisphosphate => 1D-myo-Inositol 1,3,4,5,6-pentakisphosphate. ATP + 1D-myo-Inositol 1,4,5,6-tetrakisphosphate <=> ADP + 1D-myo-Inositol 1,3,4,5,6-pentakisphosphate (R05801, EC 2.7.1.151). Catalysed by inositol-polyphosphate multikinase: 108320741.
  1-Phosphatidyl-1D-myo-inositol 3-phosphate => 1-Phosphatidyl-D-myo-inositol. 1-Phosphatidyl-1D-myo-inositol 3-phosphate + H2O <=> 1-Phosphatidyl-D-myo-inositol + Orthophosphate (R03363, EC 3.1.3.67). Catalysed by phosphatidylinositol-3,4,5-trisphosphate 3-phosphatase and dual-specificity protein phosphatase PTEN: 108322071, 108328909, 108335944.
  1-Phosphatidyl-D-myo-inositol => 1-Phosphatidyl-1D-myo-inositol 3-phosphate. ATP + 1-Phosphatidyl-D-myo-inositol <=> ADP + 1-Phosphatidyl-1D-myo-inositol 3-phosphate (R03362, EC 2.7.1.137). Catalysed by phosphatidylinositol 3-kinase: 108335910.
  1-Phosphatidyl-1D-myo-inositol 3-phosphate => 1-Phosphatidyl-1D-myo-inositol 3,5-bisphosphate. ATP + 1-Phosphatidyl-1D-myo-inositol 3-phosphate <=> ADP + 1-Phosphatidyl-1D-myo-inositol 3,5-bisphosphate (R05802, EC 2.7.1.150). Catalysed by 1-phosphatidylinositol-3-phosphate 5-kinase: 108326069, 108342837, 108343031, 108347388.
  1-Phosphatidyl-1D-myo-inositol 3,5-bisphosphate => 1-Phosphatidyl-1D-myo-inositol 5-phosphate. 1-Phosphatidyl-1D-myo-inositol 3,5-bisphosphate + H2O <=> 1-Phosphatidyl-1D-myo-inositol 5-phosphate + Orthophosphate (R10928, EC 3.1.3.95). Catalysed by myotubularin-related protein 1/2: 108326121.
  Phosphatidylinositol-3,4,5-trisphosphate => 1-Phosphatidyl-D-myo-inositol 4,5-bisphosphate. Phosphatidylinositol-3,4,5-trisphosphate + H2O <=> 1-Phosphatidyl-D-myo-inositol 4,5-bisphosphate + Orthophosphate (R04513, EC 3.1.3.67). Catalysed by phosphatidylinositol-3,4,5-trisphosphate 3-phosphatase and dual-specificity protein phosphatase PTEN: 108322071, 108328909, 108335944.
  1-Phosphatidyl-1D-myo-inositol 4-phosphate => 1,2-Diacyl-sn-glycerol + 1D-myo-Inositol 1,4-bisphosphate. 1-Phosphatidyl-1D-myo-inositol 4-phosphate + H2O <=> 1D-myo-Inositol 1,4-bisphosphate + 1,2-Diacyl-sn-glycerol (R10952, EC 3.1.4.11). Catalysed by phosphatidylinositol phospholipase C, delta: 108326859, 108327843, 108329771, 108337111, 108337350, 108337572, 108338381.
  1-Phosphatidyl-1D-myo-inositol 4-phosphate => 1-Phosphatidyl-D-myo-inositol. 1-Phosphatidyl-1D-myo-inositol 4-phosphate + H2O <=> 1-Phosphatidyl-D-myo-inositol + Orthophosphate (R11680, EC 3.1.3.-). Catalysed by phosphatidylinositol 4-phosphatase: 108328464, 108329631, 108335971.
  1-Phosphatidyl-D-myo-inositol => 1-Phosphatidyl-1D-myo-inositol 5-phosphate. ATP + 1-Phosphatidyl-D-myo-inositol <=> ADP + 1-Phosphatidyl-1D-myo-inositol 5-phosphate (R10951, EC 2.7.1.150). Catalysed by 1-phosphatidylinositol-3-phosphate 5-kinase: 108326069, 108342837, 108343031, 108347388.

Other genes on the map:
  108324630: calmodulin-like protein 11 [K02183]
  108328300: probable calcium-binding protein CML46 [K02183]
  108328844: calmodulin-7 [K02183]
  108337964: calmodulin-1 [K02183]
  108338297: calcium-binding protein CP1 [K02183]
  108344161: uncharacterized protein LOC108344161 [K02183]
  108345688: calmodulin-1 [K02183]
  108346030: calmodulin-2 isoform X1 [K02183]
  108347957: calmodulin-3 [K02183]
  108345715: type IV inositol polyphosphate 5-phosphatase 9
